DTDP-L-rhamnose biosynthesis in Clostridium sartagoforme AAU1

Class: Carbohydrate biosynthesis. Proteins placed by automatic annotation (unreviewed entries).

Member: dTDP-4-dehydrorhamnose 3,5-epimerase (EC 5.1.3.13). Genes: A500_12239 (R9C6B8)
  dTDP-4-dehydro-6-deoxy-alpha-D-glucose = dTDP-4-dehydro-beta-L-rhamnose [RHEA:16969]
Other members. Genes: A500_12234 (R9C5A6)
